# Vesicle trafficking > endocytic trafficking > Retromer-mediated protein recycling > regulatory factor (SNX2)

Organism: Coffea canephora
Source: MapMan bin assignment (PLAZA 5.0)

Genes assigned to this bin (2):
- Cc02_g05950
- Cc01_g14860

Identifier: 22.4.2.3
Parent bin: Vesicle trafficking > endocytic trafficking > Retromer-mediated protein recycling
